Organism: Sporosarcina newyorkensis. Proteins placed by automatic annotation (unreviewed entries).

Sub-pathway: D-ribose 5-phosphate from beta-D-ribopyranose
Step 1 of 2: D-ribose pyranase (EC 5.4.99.62). Genes: rbsD (SAMN04244570_1456, A0A1T4XYR5), rbsD (SAMN04244570_1499, A0A1T4Y0T2)
  beta-D-ribopyranose = beta-D-ribofuranose [RHEA:25432]
Step 2 of 2: ribokinase (EC 2.7.1.15). Genes: rbsK (SAMN04244570_1460, A0A1T4XYV5), rbsK (SAMN04244570_1498, A0A1T4Y0A5)
  D-ribose + ATP = D-ribose 5-phosphate + ADP + H(+) [RHEA:13697]

Pathway: D-ribose degradation (carbohydrate metabolism) in Sporosarcina newyorkensis.
